# Aminobenzoate degradation - Hydrogenobacter thermophilus
KEGG pathway hte00627
Organism: Hydrogenobacter thermophilus (Prokaryotes > Bacteria > Aquificota > Hydrogenobacter)
Derived from the reference map by orthology, which does not show that the pathway is active here.
Class: Metabolism > Xenobiotics biodegradation and metabolism

## Reactions
  Benzoyl phosphate => Benzoate. Benzoyl phosphate + H2O <=> Benzoate + Orthophosphate (R01421, EC 3.6.1.7). Catalysed by acylphosphatase: Hydth_1227.
  Phenol => 4-Hydroxybenzoate. 4-Hydroxybenzoate <=> Phenol + CO2 (R01238, EC 4.1.1.61). Catalysed by flavin prenyltransferase: Hydth_0007.
